A KEGG organism pathway
Organism: Alterisphingorhabdus coralli (Prokaryotes > Bacteria > Alphaproteobacteria > Alterisphingorhabdus)
Genes are placed on KEGG's reference pathway by orthology. The organism may not use every step.
Only part of this genome's gene assignments is listed here.

## Reactions
Acetyl-CoA => Malonyl-CoA. ATP + Acetyl-CoA + HCO3- <=> ADP + Orthophosphate + Malonyl-CoA (R00742, EC 6.4.1.2). Catalysed by acetyl-CoA carboxylase carboxyl transferase subunit beta: accD (RB602_08140).
(S)-Methylmalonyl-CoA => (R)-Methylmalonyl-CoA. (R)-Methylmalonyl-CoA <=> (S)-Methylmalonyl-CoA (R02765, EC 5.1.99.1). Catalysed by methylmalonyl-CoA/ethylmalonyl-CoA epimerase: mce (RB602_09010).
(R)-Methylmalonyl-CoA <=> Succinyl-CoA (R00833, EC 5.4.99.2). Catalysed by methylmalonyl-CoA mutase: scpA (RB602_09020).
Succinate <=> Fumarate. Quinone + Succinate <=> Hydroquinone + Fumarate (R02164, EC 1.3.5.1). Catalysed by succinate dehydrogenase flavoprotein subunit: sdhA (RB602_07255); succinate dehydrogenase cytochrome b subunit: sdhC (RB602_07245); succinate dehydrogenase membrane anchor subunit: sdhD (RB602_07250).
Acetoacetyl-CoA => Acetyl-CoA. 2 Acetyl-CoA <=> CoA + Acetoacetyl-CoA (R00238, EC 2.3.1.9). Catalysed by acetyl-CoA C-acetyltransferase: RB602_03790, RB602_06085.
Phosphoenolpyruvate => Oxaloacetate. Orthophosphate + Oxaloacetate <=> H2O + Phosphoenolpyruvate + CO2 (R00345, EC 4.1.1.31). Catalysed by phosphoenolpyruvate carboxylase: ppc (RB602_14800).
Oxaloacetate => (S)-Malate. (S)-Malate + NAD+ <=> Oxaloacetate + NADH + H+ (R00342, EC 1.1.1.37). Catalysed by malate dehydrogenase: mdh (RB602_05975).
Succinate => Succinyl-CoA. ATP + Succinate + CoA <=> ADP + Orthophosphate + Succinyl-CoA (R00405, EC 6.2.1.5). Catalysed by succinyl-CoA synthetase alpha subunit: sucD (RB602_05960); succinyl-CoA synthetase beta subunit: sucC (RB602_03190).
Isocitrate => cis-Aconitate. Isocitrate <=> cis-Aconitate + H2O (R01900, EC 4.2.1.3). Catalysed by aconitate hydratase A / 2-methylisocitrate dehydratase: acnA (RB602_05650).
cis-Aconitate => Citrate. Citrate <=> cis-Aconitate + H2O (R01325, EC 4.2.1.3). Catalysed by aconitate hydratase A / 2-methylisocitrate dehydratase: acnA.
10-Formyltetrahydrofolate => 5,10-Methenyltetrahydrofolate. 5,10-Methenyltetrahydrofolate + H2O <=> 10-Formyltetrahydrofolate + H+ (R01655, EC 3.5.4.9). Catalysed by methylenetetrahydrofolate dehydrogenase (NADP+) / methenyltetrahydrofolate cyclohydrolase: folD (RB602_02750).
5,10-Methenyltetrahydrofolate => 5,10-Methylenetetrahydrofolate. 5,10-Methylenetetrahydrofolate + NADP+ <=> 5,10-Methenyltetrahydrofolate + NADPH (R01220, EC 1.5.1.5). Catalysed by methylenetetrahydrofolate dehydrogenase (NADP+) / methenyltetrahydrofolate cyclohydrolase: folD.
5,10-Methylenetetrahydrofolate => 5-Methyltetrahydrofolate. 5-Methyltetrahydrofolate + NAD+ <=> 5,10-Methylenetetrahydrofolate + NADH + H+ (R07168, EC 1.5.1.54). Catalysed by methylenetetrahydrofolate reductase (NADH): metF (RB602_03475).
Acetate => Acetyl-CoA. ATP + Acetate + CoA <=> AMP + Diphosphate + Acetyl-CoA (R00235, EC 6.2.1.1). Catalysed by acetyl-CoA synthetase: acs (RB602_14060).

This pathway is Carbon fixation pathways in prokaryotes - Alterisphingorhabdus coralli.
KEGG pathway acoa00720
Class: Metabolism > Energy metabolism
